Organism: Rubrobacter xylanophilus DSM 9941. Proteins placed by automatic annotation (unreviewed entries).

Sub-pathway: (S)-allantoin from urate
Step 1 of 3: factor independent urate hydroxylase (EC 1.7.3.3). Genes: Rxyl_2843 (Q1AS73)
  urate + O2 + H2O = 5-hydroxyisourate + H2O2 [RHEA:21368]
Step 3 of 3: 2-oxo-4-hydroxy-4-carboxy-5-ureidoimidazoline decarboxylase (EC 4.1.1.97). Genes: Rxyl_2841 (Q1AS75)
  5-hydroxy-2-oxo-4-ureido-2,5-dihydro-1H-imidazole-5-carboxylate + H(+) = (S)-allantoin + CO2 [RHEA:26301]

Pathway: urate degradation (purine metabolism) in Rubrobacter xylanophilus DSM 9941.
